# Rsa1.0_03303.1_g00004.1 targets

Organism: Raphanus sativus
Source: PlantRegMap
Method: promoter motif matches that lie in conserved elements or pass the FunTFBS conservation filter

Targets with a functional binding site (FunTFBS) (23):
Rsa1.0_00027.1_g00043.1, Rsa1.0_00071.1_g00029.1, Rsa1.0_00207.1_g00024.1, Rsa1.0_00277.1_g00014.1, Rsa1.0_00363.1_g00022.1, Rsa1.0_00551.1_g00015.1, Rsa1.0_00551.1_g00016.1, Rsa1.0_00552.1_g00005.1, Rsa1.0_01023.1_g00008.1, Rsa1.0_01123.1_g00006.1, Rsa1.0_01123.1_g00007.1, Rsa1.0_01136.1_g00008.1, Rsa1.0_01257.1_g00004.1, Rsa1.0_01257.1_g00005.1, Rsa1.0_01283.1_g00005.1, Rsa1.0_01315.1_g00004.1, Rsa1.0_01344.1_g00006.1, Rsa1.0_01376.1_g00005.1, Rsa1.0_02340.1_g00002.1, Rsa1.0_02482.1_g00004.1, Rsa1.0_03168.1_g00005.1, Rsa1.0_06013.1_g00002.1, Rsa1.0_07010.1_g00002.1

Targets with a motif in a conserved element (121):
Rsa1.0_00001.1_g00051.1, Rsa1.0_00016.1_g00076.1, Rsa1.0_00016.1_g00077.1, Rsa1.0_00025.1_g00038.1, Rsa1.0_00026.1_g00006.1, Rsa1.0_00042.1_g00025.1, Rsa1.0_00045.1_g00024.1, Rsa1.0_00047.1_g00002.1, Rsa1.0_00047.1_g00016.1, Rsa1.0_00063.1_g00026.1, Rsa1.0_00063.1_g00031.1, Rsa1.0_00067.1_g00020.1, Rsa1.0_00070.1_g00032.1, Rsa1.0_00071.1_g00050.1, Rsa1.0_00071.1_g00052.1, Rsa1.0_00100.1_g00027.1, Rsa1.0_00116.1_g00004.1, Rsa1.0_00120.1_g00017.1, Rsa1.0_00120.1_g00018.1, Rsa1.0_00123.1_g00031.1, Rsa1.0_00146.1_g00007.1, Rsa1.0_00165.1_g00023.1, Rsa1.0_00179.1_g00062.1, Rsa1.0_00190.1_g00052.1, Rsa1.0_00192.1_g00007.1,
Rsa1.0_00193.1_g00006.1, Rsa1.0_00194.1_g00011.1, Rsa1.0_00202.1_g00001.1, Rsa1.0_00211.1_g00026.1, Rsa1.0_00218.1_g00008.1, Rsa1.0_00222.1_g00009.1, Rsa1.0_00243.1_g00017.1, Rsa1.0_00291.1_g00013.1, Rsa1.0_00301.1_g00037.1, Rsa1.0_00354.1_g00020.1, Rsa1.0_00364.1_g00002.1, Rsa1.0_00364.1_g00003.1, Rsa1.0_00383.1_g00033.1, Rsa1.0_00394.1_g00003.1, Rsa1.0_00422.1_g00019.1, Rsa1.0_00472.1_g00002.1, Rsa1.0_00480.1_g00007.1, Rsa1.0_00481.1_g00014.1, Rsa1.0_00531.1_g00001.1, Rsa1.0_00533.1_g00013.1, Rsa1.0_00533.1_g00014.1, Rsa1.0_00570.1_g00007.1, Rsa1.0_00662.1_g00021.1, Rsa1.0_00675.1_g00003.1, Rsa1.0_00688.1_g00008.1,
Rsa1.0_00698.1_g00002.1, Rsa1.0_00706.1_g00033.1, Rsa1.0_00744.1_g00004.1, Rsa1.0_00744.1_g00005.1, Rsa1.0_00810.1_g00003.1, Rsa1.0_00827.1_g00009.1, Rsa1.0_00900.1_g00005.1, Rsa1.0_00924.1_g00005.1, Rsa1.0_00947.1_g00001.1, Rsa1.0_00951.1_g00011.1, Rsa1.0_01005.1_g00006.1, Rsa1.0_01016.1_g00007.1, Rsa1.0_01026.1_g00005.1, Rsa1.0_01026.1_g00006.1, Rsa1.0_01029.1_g00020.1, Rsa1.0_01078.1_g00019.1, Rsa1.0_01081.1_g00014.1, Rsa1.0_01097.1_g00008.1, Rsa1.0_01115.1_g00008.1, Rsa1.0_01176.1_g00004.1, Rsa1.0_01234.1_g00006.1, Rsa1.0_01281.1_g00009.1, Rsa1.0_01322.1_g00003.1, Rsa1.0_01360.1_g00005.1, Rsa1.0_01360.1_g00006.1,
Rsa1.0_01390.1_g00002.1, Rsa1.0_01466.1_g00004.1, Rsa1.0_01519.1_g00004.1, Rsa1.0_01591.1_g00011.1, Rsa1.0_01591.1_g00012.1, Rsa1.0_01594.1_g00002.1, Rsa1.0_01701.1_g00008.1, Rsa1.0_01701.1_g00009.1, Rsa1.0_01724.1_g00006.1, Rsa1.0_01924.1_g00001.1, Rsa1.0_02008.1_g00008.1, Rsa1.0_02023.1_g00004.1, Rsa1.0_02050.1_g00001.1, Rsa1.0_02050.1_g00002.1, Rsa1.0_02198.1_g00003.1, Rsa1.0_02198.1_g00006.1, Rsa1.0_02327.1_g00005.1, Rsa1.0_02398.1_g00011.1, Rsa1.0_02551.1_g00006.1, Rsa1.0_02621.1_g00010.1, Rsa1.0_02654.1_g00002.1, Rsa1.0_02911.1_g00007.1, Rsa1.0_03120.1_g00002.1, Rsa1.0_03231.1_g00003.1, Rsa1.0_03362.1_g00002.1,
Rsa1.0_03420.1_g00004.1, Rsa1.0_03556.1_g00002.1, Rsa1.0_03831.1_g00001.1, Rsa1.0_03885.1_g00005.1, Rsa1.0_04005.1_g00003.1, Rsa1.0_04073.1_g00003.1, Rsa1.0_04233.1_g00001.1, Rsa1.0_04282.1_g00004.1, Rsa1.0_04282.1_g00005.1, Rsa1.0_04352.1_g00002.1, Rsa1.0_04588.1_g00005.1, Rsa1.0_04783.1_g00001.1, Rsa1.0_04785.1_g00001.1, Rsa1.0_04794.1_g00004.1, Rsa1.0_04867.1_g00003.1, Rsa1.0_05051.1_g00003.1, Rsa1.0_05339.1_g00003.1, Rsa1.0_05346.1_g00004.1, Rsa1.0_05603.1_g00002.1, Rsa1.0_05839.1_g00002.1, Rsa1.0_06547.1_g00001.1
